Organism: Photobacterium indicum. Proteins placed by automatic annotation (unreviewed entries).

Sub-pathway: pyridoxine 5'-phosphate from D-erythrose 4-phosphate
Step 1 of 5: erythrose-4-phosphate dehydrogenase (EC 1.2.1.72). Genes: epd (C9J47_26015, A0A2T3L1F5)
  D-erythrose 4-phosphate + NAD(+) + H2O = 4-phospho-D-erythronate + NADH + 2 H(+) [RHEA:12056]
Step 2 of 5: 4-phosphoerythronate dehydrogenase (EC 1.1.1.290). Genes: pdxB (C9J47_13330, A0A2T3L7V0)
  4-phospho-D-erythronate + NAD(+) = (R)-3-hydroxy-2-oxo-4-phosphooxybutanoate + NADH + H(+) [RHEA:18829]
Step 3 of 5: phosphoserine transaminase (EC 2.6.1.52). Genes: serC (C9J47_22805, A0A2T3L2X7)
  O-phospho-L-serine + 2-oxoglutarate = 3-phosphooxypyruvate + L-glutamate [RHEA:14329]
  4-(phosphooxy)-L-threonine + 2-oxoglutarate = (R)-3-hydroxy-2-oxo-4-phosphooxybutanoate + L-glutamate [RHEA:16573]
Step 4 of 5: 4-hydroxythreonine-4-phosphate dehydrogenase (EC 1.1.1.262). Genes: pdxA (C9J47_22145, A0A2T3L390)
  4-(phosphooxy)-L-threonine + NAD(+) = 3-amino-2-oxopropyl phosphate + CO2 + NADH [RHEA:32275]
Step 5 of 5: pyridoxine 5'-phosphate synthase (EC 2.6.99.2). Genes: pdxJ (C9J47_25825, A0A2T3L1C3)
  3-amino-2-oxopropyl phosphate + 1-deoxy-D-xylulose 5-phosphate = pyridoxine 5'-phosphate + phosphate + 2 H2O + H(+) [RHEA:15265]

Pathway: pyridoxine 5'-phosphate biosynthesis (cofactor biosynthesis) in Photobacterium indicum.
